Aromatic amino acid biosynthesis in Rossellomorea marisflavi 151-25

Genome GCF_009806575.1 (Bacilli); 17 of 23 orthologous groups present.

- AroGA, 3-deoxy-D-arabino-heptulosonate 7-phosphate (DAHP) synthase (COG2876; EC 2.5.1.54): D5E69_RS16565 (WP_048007433.1, 358 aa)
  D-erythrose 4-phosphate + phosphoenolpyruvate + H2O = 7-phospho-2-dehydro-3-deoxy-D-arabino-heptonate + phosphate
- AroB, 3-dehydroquinate synthetase (COG0337; EC 4.2.3.4): D5E69_RS13485 (WP_048014967.1, 362 aa)
  7-phospho-2-dehydro-3-deoxy-D-arabino-heptonate = 3-dehydroquinate + phosphate
- AroQ, 3-dehydroquinate dehydratase (COG0757; EC 4.2.1.10): D5E69_RS14520 (WP_048006046.1, 150 aa)
  3-dehydroquinate = 3-dehydroshikimate + H2O
- AroE, Shikimate 5-dehydrogenase (COG0169; EC 1.1.1.25): D5E69_RS15280 (WP_048016278.1, 282 aa)
  shikimate + NADP(+) = 3-dehydroshikimate + NADPH + H(+)
- AroK, Shikimate kinase (COG0703; EC 2.7.1.71): D5E69_RS14605 (WP_048006060.1, 166 aa)
  shikimate + ATP = 3-phosphoshikimate + ADP + H(+)
- AroC, Chorismate synthase (COG0082; EC 4.2.3.5): D5E69_RS13490 (WP_048005883.1, 388 aa)
  5-O-(1-carboxyvinyl)-3-phosphoshikimate = chorismate + phosphate
- PheA, Chorismate mutase (COG1605; EC 5.4.99.5): D5E69_RS16565 (WP_048007433.1, 358 aa)
  chorismate = prephenate
- AroH, Chorismate mutase AroH (COG4401; EC 5.4.99.5): D5E69_RS13480 (WP_048005881.1, 123 aa)
  chorismate = prephenate
- PheA2, Prephenate dehydratase (COG0077; EC 4.2.1.51): D5E69_RS15685 (WP_048012640.1, 282 aa)
  prephenate + H(+) = 3-phenylpyruvate + CO2 + H2O
- TyrA, Prephenate dehydrogenase (COG0287; EC 1.3.1.12): D5E69_RS13470 (WP_048005879.1, 367 aa)
  prephenate + NAD(+) = 3-(4-hydroxyphenyl)pyruvate + CO2 + NADH
- TrpE, Anthranilate/para-aminobenzoate synthases component I (COG0147): D5E69_RS00460 (WP_159129083.1, 477 aa), D5E69_RS12695 (WP_048003830.1, 454 aa)
- PabA, Anthranilate/para-aminobenzoate synthase component II (glutamine amidotransferase) (COG0512): D5E69_RS00465 (WP_048007741.1, 195 aa), D5E69_RS12690 (WP_048003829.1, 203 aa)
- TrpD, Anthranilate phosphoribosyltransferase glycosyltransferase domain (COG0547; EC 2.4.2.18): D5E69_RS12685 (WP_048014394.1, 343 aa)
  N-(5-phospho-beta-D-ribosyl)anthranilate + diphosphate = 5-phospho-alpha-D-ribose 1-diphosphate + anthranilate
- TrpF, Phosphoribosylanthranilate isomerase (COG0135; EC 5.3.1.24): D5E69_RS12675 (WP_048003826.1, 206 aa)
  N-(5-phospho-beta-D-ribosyl)anthranilate = 1-(2-carboxyphenylamino)-1-deoxy-D-ribulose 5-phosphate
- TrpC, Indole-3-glycerol phosphate synthase (COG0134; EC 4.1.1.48): D5E69_RS12680 (WP_048003827.1, 259 aa)
  1-(2-carboxyphenylamino)-1-deoxy-D-ribulose 5-phosphate + H(+) = (1S,2R)-1-C-(indol-3-yl)glycerol 3-phosphate + CO2 + H2O
- TrpA, Tryptophan synthase alpha chain (COG0159; EC 4.2.1.20): D5E69_RS12665 (WP_048003824.1, 261 aa)
  (1S,2R)-1-C-(indol-3-yl)glycerol 3-phosphate + L-serine = D-glyceraldehyde 3-phosphate + L-tryptophan + H2O
- TrpB, Tryptophan synthase beta chain (COG0133; EC 4.2.1.20): D5E69_RS12670 (WP_048003825.1, 399 aa)
  (1S,2R)-1-C-(indol-3-yl)glycerol 3-phosphate + L-serine = D-glyceraldehyde 3-phosphate + L-tryptophan + H2O
Not found in this genome: AroG1 (COG0722), AroG2 (COG3200), AroD (COG0710), AroK2 (COG1685), AroA (COG0128), TrpB2 (COG1350)
